23S rRNA modification in Geitlerinema PCC 7407

Genome GCF_000317045.1 (Cyanobacteriota); 5 of 12 orthologous groups present.

- RlmL, 23S rRNA G2445 N2-methylase RlmL (COG0116; EC 2.1.1.173): GEI7407_RS10655 (WP_015172164.1, 374 aa)
- RlmN, 23S rRNA A2503 and tRNA A37 adenine C2-methylase RlmN (COG0820; EC 2.1.1.192): GEI7407_RS12135 (WP_015172477.1, 354 aa)
- RlhA, 23S rRNA C2501 and tRNA U34 5'-hydroxylation protein RlhA/YrrN/YrrO (COG0826): GEI7407_RS10600 (WP_015172153.1, 847 aa)
- RluA, 23S rRNA- or tRNA-specific pseudouridine synthase RluA (COG0564; EC 5.4.99.28;EC 5.4.99.29): GEI7407_RS08965 (WP_015171825.1, 318 aa), GEI7407_RS17495 (WP_015173543.1, 323 aa)
- MrnC, 23S rRNA maturation mini-RNase III (COG1939; EC 3.1.26.-): GEI7407_RS18905 (WP_223294565.1, 149 aa)
Not found in this genome: RlmE (COG0293), RlmF (COG3129), RlmH (COG1576), RlmJ (COG2961), RlmK (COG1092), RlmM (COG2933), YhaM (COG3481)
